Organism: Panicum hallii
Source: MapMan bin assignment (PLAZA 5.0)

NACK-PQR signalling pathway (10):
Pahal.3G095000, Pahal.9G404400, Pahal.5G334800, Pahal.4G321800, Pahal.5G176600, Pahal.9G505700, Pahal.6G201000, Pahal.6G038900, Pahal.4G327700, Pahal.2G253300

Katanin ATP-dependent microtubule severing complex (4):
Pahal.5G135000, Pahal.5G203700, Pahal.7G338500, Pahal.9G207000

MapMan bin: Cell cycle organisation > cytokinesis > phragmoplast disassembly
Identifier: 13.4.4
Parent bin: Cell cycle organisation > cytokinesis
Child terms with annotated genes: Cell cycle organisation > cytokinesis > phragmoplast disassembly > NACK-PQR signalling pathway (10); Cell cycle organisation > cytokinesis > phragmoplast disassembly > Katanin ATP-dependent microtubule severing complex (4)
